# Paracoccus aestuarii DSM 19484

Carbohydrate-active enzymes of this genome, by CAZy family (locus or protein name [GenBank protein]).
Taxonomy ID: 453842
Lineage: cellular organisms; Bacteria; Pseudomonadati; Pseudomonadota; Alphaproteobacteria; Rhodobacterales; Paracoccaceae; Paracoccus
Glycoside Hydrolases (GH) in 29 proteins; GlycosylTransferases (GT) in 32 proteins; Carbohydrate Esterases (CE) in 3 proteins; Carbohydrate-Binding Modules (CBM) in 6 proteins

GH1 (2): JHW48_10230 [WCQ98312.1]; JHW48_10450 [WCQ98354.1]
GH2 (1): JHW48_17215 [WCR01254.1]
GH3 (1): JHW48_02680 [WCQ99667.1]
GH13 (5): JHW48_15455 [WCQ99192.1]; JHW48_01960 [WCQ99536.1]; JHW48_17755 (TreY) (fragment) [WCR01150.1]; JHW48_03355 [WCR00627.1]; JHW48_01935 [WCR00601.1]
GH23 (7): JHW48_11040 [WCQ98447.1]; JHW48_02225 [WCQ99585.1]; JHW48_11045 [WCQ98448.1]; JHW48_13790 [WCQ98908.1]; JHW48_18195 [WCR01336.1]; JHW48_04845 [WCR00040.1]; JHW48_18170 [WCR01287.1]
GH25 (1): JHW48_12545 [WCQ98696.1]
GH36 (1): JHW48_17175 [WCR01207.1]
GH43+CBM91 (1): JHW48_07070 [WCR00418.1]
GH103 (1): JHW48_14330 [WCQ99005.1]
GH108 (1): JHW48_08595 [WCQ98035.1]
GH186 (1): JHW48_04295 [WCQ99948.1]
GH188 (1): JHW48_14485 [WCQ99032.1]
GHnc (2): JHW48_15140 [WCQ99138.1]; JHW48_08115 [WCQ97947.1]
GT1 (1): JHW48_16375 [WCR00854.1]
GT2 (5): JHW48_14135 [WCQ98971.1]; JHW48_12465 [WCQ98682.1]; JHW48_00025 [WCQ99215.1]; JHW48_04290 (MdoH) [WCQ99947.1]; JHW48_17770 [WCR01153.1]
GT4 (7): JHW48_00660 [WCQ99319.1]; JHW48_06830 [WCR00688.1]; JHW48_17780 [WCR01155.1]; JHW48_02015 [WCR00602.1]; JHW48_16370 (fragment) [WCR01093.1]; JHW48_16365 [WCR00853.1]; JHW48_10510 [WCR00748.1]
GT5 (1): JHW48_01950 (GlgA) [WCQ99534.1]
GT8 (1): JHW48_14220 [WCQ98986.1]
GT14 (2): JHW48_02505 [WCQ99635.1]; JHW48_01310 [WCR00588.1]
GT19 (1): JHW48_08825 (LpxB) [WCQ98075.1]
GT20 (1): JHW48_01885 [WCQ99522.1]
GT25 (1): JHW48_05410 [WCR00139.1]
GT28 (1): JHW48_05440 (MurG) [WCR00145.1]
GT30 (2): JHW48_03285 [WCQ99772.1]; JHW48_04315 [WCQ99952.1]
GT35 (1): JHW48_01965 [WCQ99537.1]
GT51 (3): JHW48_01475 (MtgA) [WCQ99451.1]; JHW48_10720 [WCQ98392.1]; JHW48_13560 [WCQ98871.1]
GT107+GT107 (1): JHW48_04485 [WCQ99982.1]
GT119 (2): JHW48_02825 (RodA) [WCQ99694.1]; JHW48_05435 [WCR00144.1]
GTnc (2): JHW48_02880 (fragment) [WCQ99702.1]; JHW48_17775 [WCR01154.1]
CE4 (1): JHW48_09590 (PuuE) [WCQ98204.1]
CE9 (1): JHW48_15800 [WCR01002.1]
CE11 (1): JHW48_05485 [WCR00153.1]
CBM48+GH13 (4): JHW48_01955 (GlgX) [WCQ99535.1]; JHW48_01940 (GlgB) [WCQ99532.1]; JHW48_17760 (TreZ) [WCR01151.1]; JHW48_17745 (GlgX) [WCR01148.1]
CBM50+CBM50 (1): JHW48_04340 [WCQ99956.1]